Other types of O-glycan biosynthesis - Curtobacterium flaccumfaciens pv. flaccumfaciens P990
KEGG pathway cqf00514
Organism: Curtobacterium flaccumfaciens pv. flaccumfaciens P990 (Prokaryotes > Bacteria > Actinomycetota > Curtobacterium)
Genes are placed on KEGG's reference pathway by orthology. The organism may not use every step.
Class: Metabolism > Glycan biosynthesis and metabolism

## Reactions
* Dolichyl phosphate D-mannose + [Protein]-L-serine <=> Dolichyl phosphate + G13027 (R07620, EC 2.4.1.109). Catalysed by dolichyl-phosphate-mannose-protein mannosyltransferase: GBG65_03090.
